MapMan bin: Nucleotide metabolism > deoxynucleotides > biosynthesis > thymidylate synthase
Species: Arabidopsis thaliana
Database: MapMan bin assignment (MapMan store resource 532)
Identifier: 6.3.1.2
Parent bin: Nucleotide metabolism > deoxynucleotides > biosynthesis

Genes assigned to this bin (3):
- THY-1 (thymidylate synthase 1)
- AT2G21550 (Bifunctional dihydrofolate reductase/thymidylate synthase)
- THY-2 (thymidylate synthase 2)
